Histidine metabolism - Naegleria gruberi
KEGG pathway ngr00340
Organism: Naegleria gruberi (Eukaryotes > Protists > Heterolobosea > Tetramitia)
The steps and any description are KEGG's general ones. This genome's genes are matched to them by orthology.
Class: Metabolism > Amino acid metabolism

[Histidine degradation, histidine => N-formiminoglutamate => glutamate (module M00045, complete in this genome)]
Step 1: L-Histidine => Urocanate. L-Histidine <=> Urocanate + Ammonia (R01168, EC 4.3.1.3). Catalysed by histidine ammonia-lyase: NAEGRDRAFT_78861.
Step 2: Urocanate => 4-Imidazolone-5-propanoate. 4-Imidazolone-5-propanoate <=> Urocanate + H2O (R02914, EC 4.2.1.49). Catalysed by urocanate hydratase: NAEGRDRAFT_29995, NAEGRDRAFT_76699.
Step 3: 4-Imidazolone-5-propanoate => N-Formimino-L-glutamate. 4-Imidazolone-5-propanoate + H2O <=> N-Formimino-L-glutamate (R02288, EC 3.5.2.7). Catalysed by imidazolonepropionase: NAEGRDRAFT_56276.
Step 4: N-Formimino-L-glutamate => N-Formyl-L-glutamate. Reaction R02286. No gene is listed for this step.
Step 5: N-Formyl-L-glutamate => L-Glutamate. Reaction R00525. No gene is listed for this step.
Alternative to steps 4-5: N-Formimino-L-glutamate => L-Glutamate. N-Formimino-L-glutamate + H2O <=> L-Glutamate + Formamide (R02285, EC 3.5.3.8). Catalysed by formiminoglutamase: NAEGRDRAFT_29269.

[Further reactions]
S-(Hercyn-2-yl)-L-cysteine S-oxide => Ergothioneine. S-(Hercyn-2-yl)-L-cysteine S-oxide + Reduced acceptor <=> Ergothioneine + Pyruvate + Ammonia + Acceptor (R11023, EC 4.4.1.36). Catalysed by hercynylcysteine S-oxide lyase: NAEGRDRAFT_33363.
Imidazole-4-acetaldehyde => Imidazole-4-acetate. Imidazole-4-acetaldehyde + NAD+ + H2O <=> Imidazole-4-acetate + NADH + H+ (R04065, EC 1.2.1.3). Catalysed by aldehyde dehydrogenase (NAD+): NAEGRDRAFT_39494, NAEGRDRAFT_44855, NAEGRDRAFT_77543, NAEGRDRAFT_81202; aldehyde dehydrogenase family 7 member A1: NAEGRDRAFT_35633.
N-Methylhistamine => Methylimidazole acetaldehyde. N-Methylhistamine + H2O + Oxygen <=> Methylimidazole acetaldehyde + Ammonia + Hydrogen peroxide (R04674, EC 1.4.3.4). Catalysed by monoamine oxidase: NAEGRDRAFT_56298.
Carnosine => beta-Alanyl-N(pi)-methyl-L-histidine. S-Adenosyl-L-methionine + Carnosine <=> S-Adenosyl-L-homocysteine + beta-Alanyl-N(pi)-methyl-L-histidine (R02144, EC 2.1.1.22). Catalysed by carnosine N-methyltransferase: NAEGRDRAFT_1820.

[Modules complete in this genome]
Histidine degradation, histidine => N-formiminoglutamate => glutamate (M00045)
